Organism: Methanococcoides vulcani. Proteins placed by automatic annotation (unreviewed entries).

Sub-pathway: GMP from XMP (L-Gln route)
Step 1 of 1: GMP synthase (glutamine-hydrolyzing) (EC 6.3.5.2). Genes: guaAA (SAMN04488587_0878, A0A1H9Z5Q4), guaAB (SAMN04488587_2185, A0A1I0BJL4)
  XMP + L-glutamine + ATP + H2O = GMP + L-glutamate + AMP + diphosphate + 2 H(+) [RHEA:11680]

Pathway: GMP biosynthesis (purine metabolism) in Methanococcoides vulcani.
